Phosphatidylcholine biosynthesis in Tricholomella constricta

Class: Phospholipid metabolism. Proteins placed by automatic annotation (unreviewed entries).

Member: phosphatidylethanolamine N-methyltransferase (EC 2.1.1.17). Genes: D9615_007890 (A0A8H5M0G6)
  a 1,2-diacyl-sn-glycero-3-phosphoethanolamine + S-adenosyl-L-methionine = a 1,2-diacyl-sn-glycero-3-phospho-N-methylethanolamine + S-adenosyl-L-homocysteine + H(+) [RHEA:11164]
Member: phosphatidyl-N-methylethanolamine N-methyltransferase (EC 2.1.1.71). Genes: D9615_007658 (A0A8H5LZV7)
  a 1,2-diacyl-sn-glycero-3-phospho-N,N-dimethylethanolamine + S-adenosyl-L-methionine = a 1,2-diacyl-sn-glycero-3-phosphocholine + S-adenosyl-L-homocysteine + H(+) [RHEA:32739]
  a 1,2-diacyl-sn-glycero-3-phospho-N-methylethanolamine + S-adenosyl-L-methionine = a 1,2-diacyl-sn-glycero-3-phospho-N,N-dimethylethanolamine + S-adenosyl-L-homocysteine + H(+) [RHEA:32735]
Other members. Genes: D9615_007172 (A0A8H5M2M2)
